FMN biosynthesis in Anaerotruncus colihominis

Class: Cofactor biosynthesis. Proteins placed by automatic annotation (unreviewed entries).

Sub-pathway: FMN from riboflavin (ATP route)
Step 1 of 1: riboflavin kinase (EC 2.7.1.26); FAD synthase (EC 2.7.7.2). Genes: B5F11_01795 (A0A1Y4MSG5), D0435_12910 (A0A845QL17)
  riboflavin + ATP = FMN + ADP + H(+) [RHEA:14357]
  FMN + ATP + H(+) = FAD + diphosphate [RHEA:17237]
